A KEGG organism pathway
Organism: Pecten maximus (king scallop) (Eukaryotes > Animals > other Protostomes > Mollusks)
The steps and any description are KEGG's general ones. This genome's genes are matched to them by orthology.

Genes
  117327515: cation-independent mannose-6-phosphate receptor-like isoform X1 [K06564]

The pathway described above: Virion - Herpesvirus - Pecten maximus (king scallop)
KEGG pathway pmax03266
Class: Genetic Information Processing > Information processing in viruses
